A KEGG organism pathway
Organism: Pedobacter endophyticus (Prokaryotes > Bacteria > Bacteroidota > Pedobacter)
Projected from a reference pathway through KEGG orthologs, so not all of it need apply to this organism.

## Reactions
* 5-Aminopentanoate <=> 5-Oxopentanoate. 5-Aminopentanoate + 2-Oxoglutarate <=> 5-Oxopentanoate + L-Glutamate (R02274, EC 2.6.1.48). Catalysed by 4-aminobutyrate aminotransferase / (S)-3-amino-2-methylpropionate transaminase / 5-aminovalerate transaminase: IZT61_22090.
* Glutaryl-CoA => Crotonoyl-CoA. Glutaryl-CoA + Electron-transferring flavoprotein <=> Crotonoyl-CoA + Reduced electron-transferring flavoprotein + CO2 (R02488, EC 1.3.8.6). Catalysed by glutaryl-CoA dehydrogenase: IZT61_21745, IZT61_00750.
* Acetoacetyl-CoA => Acetyl-CoA. 2 Acetyl-CoA <=> CoA + Acetoacetyl-CoA (R00238, EC 2.3.1.9). Catalysed by acetyl-CoA C-acetyltransferase: IZT61_02300.
* L-2-Aminoadipate 6-semialdehyde <=> L-2-Aminoadipate (R13037). Catalysed by L-aminoadipate-semialdehyde dehydrogenase: IZT61_11780.
* [Dihydrolipoyllysine-residue succinyltransferase] S-glutaryldihydrolipoyllysine => Glutaryl-CoA. Glutaryl-CoA + Enzyme N6-(dihydrolipoyl)lysine <=> CoA + [Dihydrolipoyllysine-residue succinyltransferase] S-glutaryldihydrolipoyllysine (R02571, EC 2.3.1.61). Catalysed by 2-oxoglutarate dehydrogenase E2 component (dihydrolipoamide succinyltransferase): odhB (IZT61_15990), IZT61_00955.
* Enzyme N6-(dihydrolipoyl)lysine => Enzyme N6-(lipoyl)lysine. Enzyme N6-(dihydrolipoyl)lysine + NAD+ <=> Enzyme N6-(lipoyl)lysine + NADH + H+ (R07618, EC 1.8.1.4). Catalysed by dihydrolipoyl dehydrogenase: lpdA (IZT61_05005), lpdA (IZT61_10155).

The pathway described above: Lysine degradation - Pedobacter endophyticus
KEGG pathway pex00310
Class: Metabolism > Amino acid metabolism
